MapMan bin: Protein biosynthesis > ribosome biogenesis > small ribosomal subunit (SSU) > SSU processome > pre-40S ribosomal subunit nuclear assembly
Species: Salvia bowleyana
Database: MapMan bin assignment (PLAZA 5.0)
Identifier: 17.1.3.2.1
Parent bin: Protein biosynthesis > ribosome biogenesis > small ribosomal subunit (SSU) > SSU processome
Child terms with annotated genes: Protein biosynthesis > ribosome biogenesis > small ribosomal subunit (SSU) > SSU processome > pre-40S ribosomal subunit nuclear assembly > MPP10 module (2); Protein biosynthesis > ribosome biogenesis > small ribosomal subunit (SSU) > SSU processome > pre-40S ribosomal subunit nuclear assembly > assembly factor (UTP14) (2); Protein biosynthesis > ribosome biogenesis > small ribosomal subunit (SSU) > SSU processome > pre-40S ribosomal subunit nuclear assembly > assembly factor (UTP11) (1); Protein biosynthesis > ribosome biogenesis > small ribosomal subunit (SSU) > SSU processome > pre-40S ribosomal subunit nuclear assembly > assembly factor (NOC4) (2); Protein biosynthesis > ribosome biogenesis > small ribosomal subunit (SSU) > SSU processome > pre-40S ribosomal subunit nuclear assembly > assembly factor (FAP7) (1); Protein biosynthesis > ribosome biogenesis > small ribosomal subunit (SSU) > SSU processome > pre-40S ribosomal subunit nuclear assembly > UtpA module (4); Protein biosynthesis > ribosome biogenesis > small ribosomal subunit (SSU) > SSU processome > pre-40S ribosomal subunit nuclear assembly > UtpB module (7); Protein biosynthesis > ribosome biogenesis > small ribosomal subunit (SSU) > SSU processome > pre-40S ribosomal subunit nuclear assembly > UtpC module (2); Protein biosynthesis > ribosome biogenesis > small ribosomal subunit (SSU) > SSU processome > pre-40S ribosomal subunit nuclear assembly > assembly factor (ENP1) (3); Protein biosynthesis > ribosome biogenesis > small ribosomal subunit (SSU) > SSU processome > pre-40S ribosomal subunit nuclear assembly > assembly factor (UTP2/NOP14) (1); Protein biosynthesis > ribosome biogenesis > small ribosomal subunit (SSU) > SSU processome > pre-40S ribosomal subunit nuclear assembly > assembly factor (Rrp9/YAO1) (1); Protein biosynthesis > ribosome biogenesis > small ribosomal subunit (SSU) > SSU processome > pre-40S ribosomal subunit nuclear assembly > assembly factor (RRP5) (1)

Protein biosynthesis > ribosome biogenesis > small ribosomal subunit (SSU) > SSU processome > pre-40S ribosomal subunit nuclear assembly > MPP10 module (2):
- SalBow1G0807
- SalBow6G0518

Protein biosynthesis > ribosome biogenesis > small ribosomal subunit (SSU) > SSU processome > pre-40S ribosomal subunit nuclear assembly > assembly factor (UTP14) (2):
SalBow5G3782, SalBow7G4572

Protein biosynthesis > ribosome biogenesis > small ribosomal subunit (SSU) > SSU processome > pre-40S ribosomal subunit nuclear assembly > assembly factor (UTP11) (1):
SalBow6G4182

Protein biosynthesis > ribosome biogenesis > small ribosomal subunit (SSU) > SSU processome > pre-40S ribosomal subunit nuclear assembly > assembly factor (NOC4) (2):
- SalBow5G1400
- SalBow5G4664

Protein biosynthesis > ribosome biogenesis > small ribosomal subunit (SSU) > SSU processome > pre-40S ribosomal subunit nuclear assembly > assembly factor (FAP7) (1):
SalBow3G4510

Protein biosynthesis > ribosome biogenesis > small ribosomal subunit (SSU) > SSU processome > pre-40S ribosomal subunit nuclear assembly > UtpA module (4):
SalBow2G1504, SalBow2G2772, SalBow2G1921, SalBow2G0990

Protein biosynthesis > ribosome biogenesis > small ribosomal subunit (SSU) > SSU processome > pre-40S ribosomal subunit nuclear assembly > UtpB module (7):
SalBow2G0244, SalBow3G2891, SalBow3G3235, SalBow4G2121, SalBow4G2875, SalBow6G4122, SalBow8G4792

Protein biosynthesis > ribosome biogenesis > small ribosomal subunit (SSU) > SSU processome > pre-40S ribosomal subunit nuclear assembly > UtpC module (2):
SalBow1G7987, SalBow2G0826

Protein biosynthesis > ribosome biogenesis > small ribosomal subunit (SSU) > SSU processome > pre-40S ribosomal subunit nuclear assembly > assembly factor (ENP1) (3):
SalBow5G3252, SalBow8G0566, SalBow6G0551

Protein biosynthesis > ribosome biogenesis > small ribosomal subunit (SSU) > SSU processome > pre-40S ribosomal subunit nuclear assembly > assembly factor (UTP2/NOP14) (1):
- SalBow4G3252

Protein biosynthesis > ribosome biogenesis > small ribosomal subunit (SSU) > SSU processome > pre-40S ribosomal subunit nuclear assembly > assembly factor (Rrp9/YAO1) (1):
- SalBow7G3138

Protein biosynthesis > ribosome biogenesis > small ribosomal subunit (SSU) > SSU processome > pre-40S ribosomal subunit nuclear assembly > assembly factor (RRP5) (1):
- SalBow1G2678
